Pentose phosphate pathway in Paenibacillus polymyxa SC2

Genome GCF_000164985.3 (Bacilli); 7 of 8 orthologous groups present.

- Zwf, Glucose-6-phosphate dehydrogenase (COG0364; EC 1.1.1.49): PPSC2_RS39375 (WP_014599692.1, 500 aa), PPSC2_RS49610 (WP_013372992.1, 518 aa)
- Pgl, 6-phosphogluconolactonase (COG0363; EC 3.1.1.31): PPSC2_RS48685 (WP_013372790.1, 242 aa)
- Gnd, 6-phosphogluconate dehydrogenase (COG0362; EC 1.1.1.44): PPSC2_RS44385 (WP_013371891.1, 468 aa)
- Rpe, Ribulose-5-phosphate 3-epimerase (COG0036; EC 5.1.3.1): PPSC2_RS44125 (WP_013371840.1, 222 aa)
- RpiA, Ribose 5-phosphate isomerase A (COG0120; EC 5.3.1.6): PPSC2_RS38215 (WP_013370599.1, 222 aa)
- TktA, Transketolase (COG0021; EC 2.2.1.1): PPSC2_RS35280 (WP_013369972.1, 681 aa)
- TalB, Transaldolase (COG0176; EC 2.2.1.2): PPSC2_RS38180 (WP_013370592.1, 215 aa)
Not found in this genome: RpiB (COG0698)
